Pathway: Polyketide sugar unit biosynthesis - Streptomyces griseoviridis
KEGG pathway sgd00523
Organism: Streptomyces griseoviridis (Prokaryotes > Bacteria > Actinomycetota > Streptomyces)
Genes are placed on KEGG's reference pathway by orthology. The organism may not use every step.
Class: Metabolism > Metabolism of terpenoids and polyketides

dTDP-L-Rha biosynthesis, Glc-1P => dTDP-L-Rha (module M00793, complete in this genome)
1. D-Glucose 1-phosphate => dTDP-glucose. dTTP + D-Glucose 1-phosphate <=> Diphosphate + dTDP-glucose (R02328, EC 2.7.7.24). Catalysed by glucose-1-phosphate thymidylyltransferase: ELQ87_00870, ELQ87_02795, rfbA (ELQ87_08205).
2. dTDP-glucose => dTDP-4-oxo-6-deoxy-D-glucose. dTDP-glucose <=> dTDP-4-oxo-6-deoxy-D-glucose + H2O (R06513, EC 4.2.1.46). Catalysed by dTDP-glucose 4,6-dehydratase: rfbB (ELQ87_00880), rfbB (ELQ87_02790), rfbB (ELQ87_08210).
3. dTDP-4-oxo-6-deoxy-D-glucose <=> dTDP-4-dehydro-beta-L-rhamnose (R06514, EC 5.1.3.13). Catalysed by dTDP-4-dehydrorhamnose 3,5-epimerase: rfbC (ELQ87_02775).
4. dTDP-4-dehydro-beta-L-rhamnose => dTDP-L-rhamnose. dTDP-L-rhamnose + NADP+ <=> dTDP-4-dehydro-beta-L-rhamnose + NADPH + H+ (R02777, EC 1.1.1.133). Catalysed by dTDP-4-dehydrorhamnose reductase: rfbD (ELQ87_02785).

dTDP-L-mycarose biosynthesis (module M00798, partly present)
1. dTDP-4-oxo-6-deoxy-D-glucose => dTDP-3,4-dioxo-2,6-dideoxy-D-glucose. dTDP-4-oxo-6-deoxy-D-glucose <=> dTDP-3,4-dioxo-2,6-dideoxy-D-glucose + H2O (R05518, EC 4.2.1.159). Catalysed by dTDP-4-dehydro-6-deoxy-alpha-D-glucopyranose 2,3-dehydratase: ELQ87_00890, ELQ87_08060.
2. dTDP-3,4-dioxo-2,6-dideoxy-D-glucose => dTDP-4-oxo-2,6-dideoxy-D-allose. Reaction R11051. No gene is listed for this step.
3. dTDP-4-oxo-2,6-dideoxy-D-allose => dTDP-3-methyl-4-oxo-2,6-dideoxy-D-glucose. S-Adenosyl-L-methionine + dTDP-4-oxo-2,6-dideoxy-D-allose <=> S-Adenosyl-L-homocysteine + dTDP-3-methyl-4-oxo-2,6-dideoxy-D-glucose (R08933, EC 2.1.1.-). Catalysed by NDP-4-keto-2,6-dideoxyhexose 3-C-methyltransferase: ELQ87_08065.
4. dTDP-3-methyl-4-oxo-2,6-dideoxy-D-glucose <=> dTDP-3-methyl-4-oxo-2,6-dideoxy-L-allose (R08934, EC 5.1.3.-). Catalysed by 5-epimerase: ELQ87_08070.
5. dTDP-3-methyl-4-oxo-2,6-dideoxy-L-allose => dTDP-L-mycarose. Reaction R06436. No gene is listed for this step.

Further reactions
  dTDP-4-oxo-2,6-dideoxy-D-allose <=> dTDP-4-oxo-2,6-dideoxy-L-mannose (R06433, EC 5.1.3.-). Catalysed by 5-epimerase: ELQ87_08070.
  dTDP-3,4-dioxo-2,6-dideoxy-D-glucose => dTDP-4-oxo-2,6-dideoxy-D-glucose. dTDP-3,4-dioxo-2,6-dideoxy-D-glucose + NADPH + H+ <=> dTDP-4-oxo-2,6-dideoxy-D-glucose + NADP+ (R05526, EC 1.1.1.384). Catalysed by dTDP-3,4-didehydro-2,6-dideoxy-alpha-D-glucose 3-reductase: ELQ87_00875, ELQ87_08055.
  dTDP-3-N,N-dimethylamino-2,3,6-trideoxy-4-keto-D-glucose <=> dTDP-3-N,N-dimethylamino-4-oxo-2,3,6-trideoxy-L-allose (R11046, EC 5.1.3.-). Catalysed by 5-epimerase: ELQ87_08070.
  dTDP-6-deoxy-beta-L-talose <=> dTDP-L-rhamnose (R10279, EC 5.1.3.25). Catalysed by dTDP-L-rhamnose 4-epimerase: ELQ87_21830.

Modules complete in this genome
  dTDP-L-Rha biosynthesis, Glc-1P => dTDP-L-Rha (M00793)
